Organism: Sulfuricystis multivorans J5B, genome GCF_003966565.1 (Betaproteobacteria); 7 of 9 orthologous groups of one pathway present.

- FolE2, GTP cyclohydrolase II (COG1469; EC 3.5.4.16): EL335_RS08655 (WP_126445995.1, 270 aa)
  GTP + H2O = 7,8-dihydroneopterin 3'-triphosphate + formate + H(+)
- NIF3, GTP cyclohydrolase II (COG0327; EC 3.5.4.16): EL335_RS10985 (WP_126447854.1, 248 aa)
  GTP + H2O = 7,8-dihydroneopterin 3'-triphosphate + formate + H(+)
- FolB, Dihydroneopterin aldolase (COG1539; EC 4.1.2.25): EL335_RS12260 (WP_126447310.1, 116 aa)
  7,8-dihydroneopterin = 6-hydroxymethyl-7,8-dihydropterin + glycolaldehyde
- FolK, 7,8-dihydro-6-hydroxymethylpterin-pyrophosphokinase (COG0801; EC 2.7.6.3): EL335_RS04085 (WP_126444371.1, 160 aa)
  6-hydroxymethyl-7,8-dihydropterin + ATP = (7,8-dihydropterin-6-yl)methyl diphosphate + AMP + H(+)
- FolP, Dihydropteroate synthase (COG0294; EC 2.5.1.15): EL335_RS05855 (WP_284155469.1, 259 aa)
  (7,8-dihydropterin-6-yl)methyl diphosphate + 4-aminobenzoate = 7,8-dihydropteroate + diphosphate
- FolC, Folylpolyglutamate synthase/Dihydrofolate synthase (COG0285; EC 6.3.2.12;EC 6.3.2.17): EL335_RS05050 (WP_284155456.1, 427 aa)
  7,8-dihydropteroate + L-glutamate + ATP = 7,8-dihydrofolate + ADP + phosphate + H(+); (6S)-5,6,7,8-tetrahydrofolyl-(gamma-L-Glu)(n) + L-glutamate + ATP = (6S)-5,6,7,8-tetrahydrofolyl-(gamma-L-Glu)(n+1) + ADP + phosphate + H(+)
- FolA, Dihydrofolate reductase (COG0262; EC 1.5.1.3): EL335_RS01960 (WP_126443996.1, 164 aa)
  (6S)-5,6,7,8-tetrahydrofolate + NADP(+) = 7,8-dihydrofolate + NADPH + H(+)
Not found in this genome: FolE (COG0302), PhoA (COG1785)

Pathway or system: Folate biosynthesis.
